Organism: Desulfosarcina widdelii. Proteins placed by automatic annotation (unreviewed entries).

Sub-pathway: menaquinol from 1,4-dihydroxy-2-naphthoate
Step 2 of 2: demethylmenaquinone methyltransferase (EC 2.1.1.163). Genes: ubiE_2 (DSCW_46690, A0A5K7Z5H2), ubiE_1 (DSCW_41210, A0A5K7ZE56)
  a 2-demethylmenaquinol + S-adenosyl-L-methionine = a menaquinol + S-adenosyl-L-homocysteine + H(+) [RHEA:42640]

Not placed at a step:
Member: cyclic dehypoxanthinyl futalosine synthase (EC 1.21.98.1). Genes: mqnC (DSCW_12260, A0A5K7Z0P6)
  dehypoxanthine futalosine + S-adenosyl-L-methionine = cyclic dehypoxanthinylfutalosinate + 5'-deoxyadenosine + L-methionine + H(+) [RHEA:33083]
Member: 5,8-dihydroxy-2-naphthoate synthase (EC 4.1.99.29). Genes: mqnD (DSCW_12330, A0A5K7YWV7)
  cyclic dehypoxanthinylfutalosinate = 1,4-dihydroxy-6-naphthoate + dihydroxyacetone [RHEA:33087]
Member: chorismate dehydratase (EC 4.2.1.151). Genes: mqnA (DSCW_12270, A0A5K7YZJ0)
  chorismate = 3-[(1-carboxyvinyl)-oxy]benzoate + H2O [RHEA:40051]
Other members. Genes: menA (DSCW_58880, A0A5K7ZF97)

Pathway: menaquinone biosynthesis (quinol/quinone metabolism) in Desulfosarcina widdelii.
